Organism: Gallus gallus

Inferred computationally, by protein orthology, from the curated human pathway; names of forms and residue numbers follow that pathway's proteins.

Steps:

Step 1: Activated PCLG1 dissociates from NTRK2
Equation: BDNF,NTF4:p-5Y-NTRK2:p-4Y-PLCG1 → BDNF:p-5Y-NTRK2 homodimer + p-4Y-PLCG1
Compartment: plasma membrane
Where:
  BDNF,NTF4:p-5Y-NTRK2:p-4Y-PLCG1 = complex of BDNF:p-5Y-NTRK2 homodimer, p-4Y-PLCG1
  BDNF:p-5Y-NTRK2 homodimer = complex of p-5Y-NTRK2, BDNF:p-5Y-NTRK2
  p-5Y-NTRK2: with O4'-phospho-L-tyrosine at 516, O4'-phospho-L-tyrosine at 702, O4'-phospho-L-tyrosine at 706, O4'-phospho-L-tyrosine at 707, O4'-phospho-L-tyrosine at 817
  BDNF:p-5Y-NTRK2 = complex of p-5Y-NTRK2, BDNF homodimer
  BDNF homodimer = complex of 2 BDNF
  p-4Y-PLCG1: with O4'-phospho-L-tyrosine at 472, O4'-phospho-L-tyrosine at 771, O4'-phospho-L-tyrosine at 783, O4'-phospho-L-tyrosine at 1253
Evidence (PubMed): 10579907

Genes (3): BDNF, NTRK2, PLCG1

Name of the pathway: Activated NTRK2 signals through PLCG1
Reactome R-GGA-9026527; GO: neurotrophin TRK receptor signaling pathway (GO:0048011)

Parent pathway: Signaling by NTRK2 (TRKB)

Evidence (PubMed): 12367511, 10533983, 8627351, 11432792, 10486198, 9728915